Organism: Corynebacterium kalinowskii. Proteins placed by automatic annotation (unreviewed entries).

Member: pyridoxal 5'-phosphate synthase (glutamine hydrolyzing) (EC 4.3.3.6). Genes: pdxS (CKALI_06405, A0A6B8VXW6)
  aldehydo-D-ribose 5-phosphate + D-glyceraldehyde 3-phosphate + L-glutamine = pyridoxal 5'-phosphate + L-glutamate + phosphate + 3 H2O + H(+) [RHEA:31507]
Member: pyridoxal 5'-phosphate synthase (glutamine hydrolyzing) (EC 4.3.3.6); glutaminase (EC 3.5.1.2). Genes: pdxT (CKALI_06390, A0A6B8VRB7)
  aldehydo-D-ribose 5-phosphate + D-glyceraldehyde 3-phosphate + L-glutamine = pyridoxal 5'-phosphate + L-glutamate + phosphate + 3 H2O + H(+) [RHEA:31507]
  L-glutamine + H2O = L-glutamate + NH4(+) [RHEA:15889]

Pathway: pyridoxal 5'-phosphate biosynthesis (cofactor biosynthesis) in Corynebacterium kalinowskii.
